One subsystem of Gut microbiome atlas model msp_1873, a genome-scale metabolic model of unclassified Clostridiales 2 (metagenomic species pangenome msp_1873): 45 reactions.
The model file names no subsystems; reactions are grouped by the subsystem or pathway that their identifiers have in BiGG, VMH, KEGG or MetaCyc, so a group may be only a fragment of its pathway.

1. ATP:AMP phosphotransferase, EC 2.7.4.3
   ATP + AMP <-> 2 ADP  (cytosol)

2. ATP:carbamate phosphotransferase, EC 2.7.2.2
   ATP + CO2 + NH3 <-> ADP + H+ + Carbamoylphosphate  (cytosol)

3. Adenosine 5'-monophosphate phosphohydrolase, EC 3.1.3.5, 3.1.3.5
   H2O + AMP -> Phosphate + H+ + Adenosine  (cytosol)

4. ATP:adenosine 5'-phosphotransferase, EC 2.7.1.20, 2.7.1.74
   ATP + Adenosine -> ADP + AMP  (cytosol)

5. Adenosine aminohydrolase, EC 3.5.4.4
   H2O + H+ + Adenosine -> NH3 + Inosine  (cytosol)

6. inosine:orthophosphate ribosyltransferase, EC 2.4.2.1, 2.4.2.15
   Phosphate + H+ + Inosine <-> HYXN + Ribose 1-phosphate  (cytosol)

7. IMP:pyrophosphate phosphoribosyltransferase, EC 2.4.2.8
   PRPP + HYXN -> PPi + IMP  (cytosol)

8. Inosine 5'-monophosphate phosphohydrolase, EC 3.1.3.5, 3.1.3.5
   H2O + IMP -> Phosphate + H+ + Inosine  (cytosol)

9. IMP:NAD+ oxidoreductase, EC 1.1.1.205
   H2O + NAD + IMP <-> NADH + H+ + XMP  (cytosol)

10. Xanthosine-5'-phosphate:ammonia ligase (AMP-forming), EC 6.3.4.1, 6.3.5.2
   ATP + NH3 + XMP <-> PPi + AMP + H+ + GMP  (cytosol)

11. ATP:(d)GMP phosphotransferase, EC 2.7.4.8
   ATP + GMP <-> ADP + GDP  (cytosol)

12. Guanosine 5'-monophosphate phosphohydrolase, EC 3.1.3.5, 3.1.3.5
   H2O + GMP -> Phosphate + H+ + Guanosine  (cytosol)

13. guanosine:orthophosphate ribosyltransferase, EC 2.4.2.1, 2.4.2.15
   Phosphate + H+ + Guanosine <-> Guanine + Ribose 1-phosphate  (cytosol)

14. Deoxyguanosine:orthophosphate ribosyltransferase, EC 2.4.2.1, 2.4.2.4
   Phosphate + H+ + Deoxyguanosine <-> Guanine + deoxyribose-1-phosphate  (cytosol)

15. Deoxyadenosine:orthophosphate ribosyltransferase, EC 2.4.2.1, 2.4.2.4
   Phosphate + H+ + Deoxyadenosine <-> Adenine + deoxyribose-1-phosphate  (cytosol)

16. Adenosine:orthophosphate ribosyltransferase, EC 2.4.2.1
   Phosphate + H+ + Adenosine <-> Adenine + Ribose 1-phosphate  (cytosol)

17. Xanthosine:orthophosphate ribosyltransferase, EC 2.4.2.1
   Phosphate + H+ + Xanthosine <-> XAN + Ribose 1-phosphate  (cytosol)

18. Deoxyinosine:orthophosphate ribosyltransferase, EC 2.4.2.1, 2.4.2.4
   Phosphate + H+ + Deoxyinosine <-> HYXN + deoxyribose-1-phosphate  (cytosol)

19. Xanthosine-5'-phosphate:L-glutamine amido-ligase (AMP-forming), EC 6.3.5.2
   H2O + ATP + L-Glutamine + XMP -> PPi + AMP + L-Glutamate + H+ + GMP  (cytosol)

20. Xanthosine 5'-phosphate phosphohydrolase, EC 3.1.3.5, 3.1.3.5
   H2O + XMP -> Phosphate + H+ + Xanthosine  (cytosol)

21. Guanosine-3',5'-bis(diphosphate) 3'-pyrophosphohydrolase, EC 3.1.7.2
   H2O + Guanosine 3',5'-bis(diphosphate) -> PPi + GDP  (cytosol)

22. Guanosine 5'-triphosphate pyrophosphohydrolase, EC 3.6.1.8, 3.6.1.19
   H2O + GTP -> PPi + GMP  (cytosol)

23. ATP:GTP 3'-pyrophosphotransferase, EC 2.7.6.5
   ATP + GTP -> AMP + Guanosine 5'-triphosphate,3'-diphosphate  (cytosol)

24. GTP:pyruvate O2-phosphotransferase, EC 2.7.1.40
   GDP + Phosphoenolpyruvate -> Pyruvate + GTP  (cytosol)

25. Inosine 5'-triphosphate pyrophosphohydrolase, EC 3.6.1.8, 3.6.1.19
   H2O + ITP -> PPi + IMP  (cytosol)

26. ADPribose ribophosphohydrolase, EC 3.6.1.13
   H2O + ADPribose -> AMP + ribose-5-phosphate  (cytosol)

27. 5-Phosphoribosylamine:pyrophosphate phosphoribosyltransferase, EC 2.4.2.14
   H2O + L-Glutamine + PRPP -> PPi + L-Glutamate + 5-Phosphoribosylamine  (cytosol)

28. 5-Phospho-D-ribosylamine:glycine ligase (ADP-forming), EC 6.3.4.13
   ATP + Glycine + 5-Phosphoribosylamine -> ADP + Phosphate + H+ + GAR  (cytosol)

29. 10-Formyltetrahydrofolate:5'-phosphoribosylglycinamide, EC 2.1.2.2
   10-Formyltetrahydrofolate + GAR -> H+ + Tetrahydrofolate + N-Formyl-GAR  (cytosol)

30. 5'-Phosphoribosylformylglycinamide:L-glutamine amido-ligase, EC 6.3.5.3
   H2O + ATP + L-Glutamine + N-Formyl-GAR -> ADP + Phosphate + L-Glutamate + H+ + 5'-Phosphoribosylformylglycinamidine  (cytosol)

31. 2-(Formamido)-N1-(5-phosphoribosyl)acetamidine cyclo-ligase, EC 6.3.3.1
   ATP + 5'-Phosphoribosylformylglycinamidine <-> ADP + Phosphate + H+ + AIR  (cytosol)

32. Deoxyadenosine aminohydrolase, EC 3.5.4.4
   H2O + H+ + Deoxyadenosine -> NH3 + Deoxyinosine  (cytosol)

33. XTP pyrophosphohydrolase, EC 3.6.1.19
   H2O + XTP -> PPi + XMP  (cytosol)

34. 2'-Deoxyinosine-5'-triphosphate pyrophosphohydrolase, EC 3.6.1.19
   H2O + dITP -> PPi + dIMP  (cytosol)

35. 2',3'-Cyclic AMP 3'-nucleotidohydrolase, EC 3.1.4.16
   H2O + 2',3'-Cyclic AMP -> 3'-AMP  (cytosol)

36. 3'-Adenosine monophosphate phosphohydrolase, EC 3.1.3.6
   H2O + 3'-AMP -> Phosphate + H+ + Adenosine  (cytosol)

37. 2',3'-Cyclic GMP 3'-nucleotidohydrolase, EC 3.1.4.16
   H2O + 2',3'-Cyclic GMP -> Gp  (cytosol)

38. Guanosine 3'-phosphate phosphohydrolase, EC 3.1.3.6
   H2O + Gp -> Phosphate + H+ + Guanosine  (cytosol)

39. 5-carboxyamino-1-(5-phospho-D-ribosyl)imidazole carboxymutase, EC 5.4.99.18
   5'-Phosphoribosyl-4-carboxy-5-aminoimidazole -> H+ + 5-phosphoribosyl-5-carboxyaminoimidazole  (cytosol)

40. Ribonucleotide reductase: GTP, EC 1.17.4.2
   GTP + trdrd -> H2O + dGTP + trdox  (cytosol)

41. 2'-Deoxyguanosine 5'-triphosphate pyrophosphohydrolase, EC 3.6.1.19
   H2O + dGTP -> PPi + dGMP  (cytosol)

42. 2'-Deoxyguanosine 5'-monophosphate phosphohydrolase, EC 3.1.3.5, 3.1.3.5
   H2O + dGMP -> Phosphate + H+ + Deoxyguanosine  (cytosol)

43. dGTP triphosphohydrolase, EC 3.1.5.1
   H+ + Deoxyguanosine + Triphosphate -> H2O + dGTP  (cytosol)

44. ATP:(d)GMP phosphotransferase, EC 2.7.4.12, 2.7.4.8
   ATP + dGMP <-> ADP + dGDP  (cytosol)

45. dATP:pyruvate O2-phosphotransferase, EC 2.7.1.40
   Phosphoenolpyruvate + dGDP -> Pyruvate + dGTP  (cytosol)

Subsystem: Purine metabolism